NADH dehydrogenase in Zobellella denitrificans F13-1

Genome GCF_002407485.1 (Gammaproteobacteria); 4 of 15 orthologous groups present.

- NuoL, Membrane H+-translocase/NADH:ubiquinone oxidoreductase subunit 5 (chain L)/Multisubunit Na+/H+ antiporter, MnhA subunit (COG1009; EC 7.1.1.2): AN401_RS18985 (WP_096780203.1, 765 aa)
- NuoI, Formate hydrogenlyase subunit 6/NADH:ubiquinone oxidoreductase 23 kD subunit (chain I) (COG1143; EC 7.1.1.2): AN401_RS13135 (WP_096779620.1, 83 aa)
- NuoF, NADH:ubiquinone oxidoreductase, NADH-binding 51 kD subunit (chain F) (COG1894; EC 7.1.1.2): AN401_RS07085 (WP_096778905.1, 513 aa)
- NuoE, NADH:ubiquinone oxidoreductase 24 kD subunit (chain E) (COG1905; EC 7.1.1.2): AN401_RS07080 (WP_094039493.1, 163 aa)
Not found in this genome: NuoB (COG0377), NuoD (COG0649), NuoK (COG0713), NuoA (COG0838), NuoJ (COG0839), NuoC (COG0852), NuoH (COG1005), NuoN (COG1007), NuoM (COG1008), NuoG (COG1034), NDUFA12 (COG3761)
